UDP-alpha-D-xylose biosynthesis in Syntrophus aciditrophicus SB

Class: Nucleotide-sugar biosynthesis. Proteins placed by automatic annotation (unreviewed entries).

Other members. Genes: SYN_00531 (Q2LR12)
